# Drug metabolism - other enzymes - Oikopleura dioica
KEGG pathway odo00983
Organism: Oikopleura dioica
Genes are placed on KEGG's reference pathway by orthology. The organism may not use every step.
Only part of this genome's gene assignments is listed here.
Class: Metabolism > Xenobiotics biodegradation and metabolism

Reactions:
- 5-Fluorouridine => 5-Fluorouridine monophosphate. 5-Fluorouridine + ATP <=> 5-Fluorouridine monophosphate + ADP (R08232, EC 2.7.1.48). Catalysed by uridine kinase: 145708219.
